# Fatty acid degradation - Duffyella gerundensis
KEGG pathway ege00071
Organism: Duffyella gerundensis (Prokaryotes > Bacteria > Enterobacteria > Duffyella)
Derived from the reference map by orthology, which does not show that the pathway is active here.
Class: Metabolism > Lipid metabolism

## beta-Oxidation (module M00087, complete in this genome)
Step 1: Palmitoyl-CoA => trans-Hexadec-2-enoyl-CoA. Palmitoyl-CoA + FAD <=> trans-Hexadec-2-enoyl-CoA + FADH2 (R01279, EC 1.3.99.-). Catalysed by acyl-CoA dehydrogenase: fadE (EM595_0870).
Step 2: trans-Hexadec-2-enoyl-CoA <=> (S)-3-Hydroxyhexadecanoyl-CoA. (S)-3-Hydroxyhexadecanoyl-CoA <=> trans-Hexadec-2-enoyl-CoA + H2O (R04738, EC 4.2.1.17). Catalysed by 3-hydroxyacyl-CoA dehydrogenase / enoyl-CoA hydratase / 3-hydroxybutyryl-CoA epimerase: fadJ (EM595_2556); 3-hydroxyacyl-CoA dehydrogenase / enoyl-CoA hydratase / 3-hydroxybutyryl-CoA epimerase / enoyl-CoA isomerase: fadB (EM595_3283).
Step 3: (S)-3-Hydroxyhexadecanoyl-CoA <=> 3-Oxopalmitoyl-CoA. (S)-3-Hydroxyhexadecanoyl-CoA + NAD+ <=> 3-Oxopalmitoyl-CoA + NADH + H+ (R04737, EC 1.1.1.35). Catalysed by 3-hydroxyacyl-CoA dehydrogenase / enoyl-CoA hydratase / 3-hydroxybutyryl-CoA epimerase: fadJ; 3-hydroxyacyl-CoA dehydrogenase / enoyl-CoA hydratase / 3-hydroxybutyryl-CoA epimerase / enoyl-CoA isomerase: fadB.
Step 4: 3-Oxopalmitoyl-CoA <=> Tetradecanoyl-CoA + Acetyl-CoA. Tetradecanoyl-CoA + Acetyl-CoA <=> CoA + 3-Oxopalmitoyl-CoA (R03991, EC 2.3.1.16). Catalysed by acetyl-CoA acyltransferase: fadI (EM595_2557), fadA (EM595_3284).
Step 5: Tetradecanoyl-CoA => trans-Tetradec-2-enoyl-CoA. Tetradecanoyl-CoA + FAD <=> trans-Tetradec-2-enoyl-CoA + FADH2 (R03990, EC 1.3.99.-). Catalysed by acyl-CoA dehydrogenase: fadE.
Step 6: trans-Tetradec-2-enoyl-CoA <=> (S)-3-Hydroxytetradecanoyl-CoA. (S)-3-Hydroxytetradecanoyl-CoA <=> trans-Tetradec-2-enoyl-CoA + H2O (R04740, EC 4.2.1.17). Catalysed by 3-hydroxyacyl-CoA dehydrogenase / enoyl-CoA hydratase / 3-hydroxybutyryl-CoA epimerase: fadJ; 3-hydroxyacyl-CoA dehydrogenase / enoyl-CoA hydratase / 3-hydroxybutyryl-CoA epimerase / enoyl-CoA isomerase: fadB.
Step 7: (S)-3-Hydroxytetradecanoyl-CoA <=> 3-Oxotetradecanoyl-CoA. (S)-3-Hydroxytetradecanoyl-CoA + NAD+ <=> 3-Oxotetradecanoyl-CoA + NADH (R04739, EC 1.1.1.35). Catalysed by 3-hydroxyacyl-CoA dehydrogenase / enoyl-CoA hydratase / 3-hydroxybutyryl-CoA epimerase: fadJ; 3-hydroxyacyl-CoA dehydrogenase / enoyl-CoA hydratase / 3-hydroxybutyryl-CoA epimerase / enoyl-CoA isomerase: fadB.
Step 8: 3-Oxotetradecanoyl-CoA <=> Lauroyl-CoA + Acetyl-CoA. Lauroyl-CoA + Acetyl-CoA <=> CoA + 3-Oxotetradecanoyl-CoA (R03858, EC 2.3.1.16). Catalysed by acetyl-CoA acyltransferase: fadI, fadA.
Step 9: Lauroyl-CoA => 2-trans-Dodecenoyl-CoA. Lauroyl-CoA + FAD <=> 2-trans-Dodecenoyl-CoA + FADH2 (R03857, EC 1.3.99.-). Catalysed by acyl-CoA dehydrogenase: fadE.
Step 10: 2-trans-Dodecenoyl-CoA <=> (S)-3-Hydroxydodecanoyl-CoA. (S)-3-Hydroxydodecanoyl-CoA <=> 2-trans-Dodecenoyl-CoA + H2O (R04170, EC 4.2.1.17). Catalysed by 3-hydroxyacyl-CoA dehydrogenase / enoyl-CoA hydratase / 3-hydroxybutyryl-CoA epimerase: fadJ; 3-hydroxyacyl-CoA dehydrogenase / enoyl-CoA hydratase / 3-hydroxybutyryl-CoA epimerase / enoyl-CoA isomerase: fadB.
Step 11: (S)-3-Hydroxydodecanoyl-CoA <=> 3-Oxododecanoyl-CoA. (S)-3-Hydroxydodecanoyl-CoA + NAD+ <=> 3-Oxododecanoyl-CoA + NADH + H+ (R04741, EC 1.1.1.35). Catalysed by 3-hydroxyacyl-CoA dehydrogenase / enoyl-CoA hydratase / 3-hydroxybutyryl-CoA epimerase: fadJ; 3-hydroxyacyl-CoA dehydrogenase / enoyl-CoA hydratase / 3-hydroxybutyryl-CoA epimerase / enoyl-CoA isomerase: fadB.
Step 12: 3-Oxododecanoyl-CoA <=> Decanoyl-CoA + Acetyl-CoA. Decanoyl-CoA + Acetyl-CoA <=> CoA + 3-Oxododecanoyl-CoA (R04742, EC 2.3.1.16). Catalysed by acetyl-CoA acyltransferase: fadI, fadA.
Step 13: Decanoyl-CoA => trans-Dec-2-enoyl-CoA. Decanoyl-CoA + FAD <=> trans-Dec-2-enoyl-CoA + FADH2 (R04754, EC 1.3.99.-). Catalysed by acyl-CoA dehydrogenase: fadE.
Step 14: trans-Dec-2-enoyl-CoA <=> (S)-Hydroxydecanoyl-CoA. (S)-Hydroxydecanoyl-CoA <=> trans-Dec-2-enoyl-CoA + H2O (R04744, EC 4.2.1.17). Catalysed by 3-hydroxyacyl-CoA dehydrogenase / enoyl-CoA hydratase / 3-hydroxybutyryl-CoA epimerase: fadJ; 3-hydroxyacyl-CoA dehydrogenase / enoyl-CoA hydratase / 3-hydroxybutyryl-CoA epimerase / enoyl-CoA isomerase: fadB.
Step 15: (S)-Hydroxydecanoyl-CoA <=> 3-Oxodecanoyl-CoA. Reaction R04743. No gene is listed for this step.
Step 16: 3-Oxodecanoyl-CoA <=> Octanoyl-CoA + Acetyl-CoA. Octanoyl-CoA + Acetyl-CoA <=> CoA + 3-Oxodecanoyl-CoA (R03778, EC 2.3.1.16). Catalysed by acetyl-CoA acyltransferase: fadI, fadA.
Step 17: Octanoyl-CoA => trans-Oct-2-enoyl-CoA. Octanoyl-CoA + FAD <=> trans-Oct-2-enoyl-CoA + FADH2 (R03777, EC 1.3.99.-). Catalysed by acyl-CoA dehydrogenase: fadE.
Step 18: trans-Oct-2-enoyl-CoA <=> (S)-3-Hydroxyoctanoyl-CoA. (S)-3-Hydroxyoctanoyl-CoA <=> trans-Oct-2-enoyl-CoA + H2O (R04746, EC 4.2.1.17). Catalysed by 3-hydroxyacyl-CoA dehydrogenase / enoyl-CoA hydratase / 3-hydroxybutyryl-CoA epimerase: fadJ; 3-hydroxyacyl-CoA dehydrogenase / enoyl-CoA hydratase / 3-hydroxybutyryl-CoA epimerase / enoyl-CoA isomerase: fadB.
Step 19: (S)-3-Hydroxyoctanoyl-CoA <=> 3-Oxooctanoyl-CoA. (S)-3-Hydroxyoctanoyl-CoA + NAD+ <=> 3-Oxooctanoyl-CoA + NADH + H+ (R04745, EC 1.1.1.35). Catalysed by 3-hydroxyacyl-CoA dehydrogenase / enoyl-CoA hydratase / 3-hydroxybutyryl-CoA epimerase: fadJ; 3-hydroxyacyl-CoA dehydrogenase / enoyl-CoA hydratase / 3-hydroxybutyryl-CoA epimerase / enoyl-CoA isomerase: fadB.
Step 20: 3-Oxooctanoyl-CoA <=> Hexanoyl-CoA + Acetyl-CoA. Hexanoyl-CoA + Acetyl-CoA <=> CoA + 3-Oxooctanoyl-CoA (R04747, EC 2.3.1.16). Catalysed by acetyl-CoA acyltransferase: fadI, fadA.
Step 21: Hexanoyl-CoA => trans-Hex-2-enoyl-CoA. Hexanoyl-CoA + FAD <=> trans-Hex-2-enoyl-CoA + FADH2 (R04751, EC 1.3.99.-). Catalysed by acyl-CoA dehydrogenase: fadE.
Step 22: trans-Hex-2-enoyl-CoA <=> (S)-Hydroxyhexanoyl-CoA. (S)-Hydroxyhexanoyl-CoA <=> trans-Hex-2-enoyl-CoA + H2O (R04749, EC 4.2.1.17). Catalysed by 3-hydroxyacyl-CoA dehydrogenase / enoyl-CoA hydratase / 3-hydroxybutyryl-CoA epimerase: fadJ; 3-hydroxyacyl-CoA dehydrogenase / enoyl-CoA hydratase / 3-hydroxybutyryl-CoA epimerase / enoyl-CoA isomerase: fadB.
Step 23: (S)-Hydroxyhexanoyl-CoA <=> 3-Oxohexanoyl-CoA. (S)-Hydroxyhexanoyl-CoA + NAD+ <=> 3-Oxohexanoyl-CoA + NADH + H+ (R04748, EC 1.1.1.35). Catalysed by 3-hydroxyacyl-CoA dehydrogenase / enoyl-CoA hydratase / 3-hydroxybutyryl-CoA epimerase: fadJ; 3-hydroxyacyl-CoA dehydrogenase / enoyl-CoA hydratase / 3-hydroxybutyryl-CoA epimerase / enoyl-CoA isomerase: fadB.
Step 24: 3-Oxohexanoyl-CoA <=> Butanoyl-CoA + Acetyl-CoA. Acetyl-CoA + Butanoyl-CoA <=> CoA + 3-Oxohexanoyl-CoA (R01177, EC 2.3.1.16). Catalysed by acetyl-CoA acyltransferase: fadI, fadA.
Step 25: Butanoyl-CoA => Crotonoyl-CoA. Butanoyl-CoA + FAD <=> FADH2 + Crotonoyl-CoA (R01175, EC 1.3.99.-). Catalysed by acyl-CoA dehydrogenase: fadE.
Step 26: Crotonoyl-CoA <=> (S)-3-Hydroxybutanoyl-CoA. (S)-3-Hydroxybutanoyl-CoA <=> Crotonoyl-CoA + H2O (R03026, EC 4.2.1.17). Catalysed by 3-hydroxyacyl-CoA dehydrogenase / enoyl-CoA hydratase / 3-hydroxybutyryl-CoA epimerase: fadJ; 3-hydroxyacyl-CoA dehydrogenase / enoyl-CoA hydratase / 3-hydroxybutyryl-CoA epimerase / enoyl-CoA isomerase: fadB.
Step 27: (S)-3-Hydroxybutanoyl-CoA <=> Acetoacetyl-CoA. (S)-3-Hydroxybutanoyl-CoA + NAD+ <=> Acetoacetyl-CoA + NADH + H+ (R01975, EC 1.1.1.35). Catalysed by 3-hydroxyacyl-CoA dehydrogenase / enoyl-CoA hydratase / 3-hydroxybutyryl-CoA epimerase: fadJ; 3-hydroxyacyl-CoA dehydrogenase / enoyl-CoA hydratase / 3-hydroxybutyryl-CoA epimerase / enoyl-CoA isomerase: fadB.
Step 28: Acetoacetyl-CoA <=> Acetyl-CoA. 2 Acetyl-CoA <=> CoA + Acetoacetyl-CoA (R00238, EC 2.3.1.16). Catalysed by acetyl-CoA acyltransferase: fadI, fadA.

## Further reactions
* Hexadecanoic acid <=> Palmitoyl-CoA. ATP + Hexadecanoic acid + CoA <=> AMP + Palmitoyl-CoA + Diphosphate (R01280, EC 6.2.1.3). Catalysed by long-chain-fatty-acid---CoA ligase: fadD (EM595_2035).
* (S)-3-Hydroxybutanoyl-CoA <=> (R)-3-Hydroxybutanoyl-CoA (R03276, EC 5.1.2.3). Catalysed by 3-hydroxyacyl-CoA dehydrogenase / enoyl-CoA hydratase / 3-hydroxybutyryl-CoA epimerase: fadJ; 3-hydroxyacyl-CoA dehydrogenase / enoyl-CoA hydratase / 3-hydroxybutyryl-CoA epimerase / enoyl-CoA isomerase: fadB.
* Acyl-carrier protein + Long-chain fatty acid <=> Long-chain acyl-[acyl-carrier protein]. ATP + Long-chain fatty acid + Acyl-carrier protein <=> AMP + Diphosphate + Long-chain acyl-[acyl-carrier protein] (R01406, EC 6.2.1.20). Catalysed by acyl-[acyl-carrier-protein]-phospholipid O-acyltransferase / long-chain-fatty-acid--[acyl-carrier-protein] ligase: aas (EM595_2867).
* cis,cis-3,6-Dodecadienoyl-CoA <=> trans,cis-Lauro-2,6-dienoyl-CoA (R04756, EC 5.3.3.8). Catalysed by 3-hydroxyacyl-CoA dehydrogenase / enoyl-CoA hydratase / 3-hydroxybutyryl-CoA epimerase / enoyl-CoA isomerase: fadB.
* Primary alcohol <=> Aldehyde. Primary alcohol + NAD+ <=> Aldehyde + NADH + H+ (R00623, EC 1.1.1.1). Catalysed by S-(hydroxymethyl)glutathione dehydrogenase / alcohol dehydrogenase: frmA (EM595_2438); acetaldehyde dehydrogenase / alcohol dehydrogenase: adhE (EM595_1985).

## Modules complete in this genome
* beta-Oxidation, acyl-CoA synthesis (M00086)
* beta-Oxidation (M00087)
